Organism: Chordeiles acutipennis. Proteins placed by automatic annotation (unreviewed entries).

Sub-pathway: (S)-lactate from pyruvate
Step 1 of 1: L-lactate dehydrogenase (EC 1.1.1.27). Genes: Ldha (CHOACU_R07536, A0A7L0TLP7), Ldhb (CHOACU_R14136, A0A7L0UD83)
  (S)-lactate + NAD(+) = pyruvate + NADH + H(+) [RHEA:23444]

Pathway: pyruvate fermentation to lactate (fermentation) in Chordeiles acutipennis.
